Sulfite oxidase, mitochondrial (Sulfite oxidase, SUOX, UniProt Q3MHX0)

Organism: Bos taurus
Copies in the complex: 2

Reactions catalysed
Sulfite + Oxygen + Water <=> Sulfate + Hydrogen peroxide